Glutathione metabolism in Altericroceibacterium endophyticum

Class: Sulfur metabolism. Proteins placed by automatic annotation (unreviewed entries).

Member: gamma-glutamyltransferase (EC 2.3.2.2); glutathione gamma-glutamate hydrolase (EC 3.4.19.13). Genes: ggt (GRI91_07540, A0A6I4T6H2)
  an N-terminal (5-L-glutamyl)-[peptide] + an alpha-amino acid = 5-L-glutamyl amino acid + an N-terminal L-alpha-aminoacyl-[peptide] [RHEA:23904]
  an S-substituted glutathione + H2O = an S-substituted L-cysteinylglycine + L-glutamate [RHEA:59468]
  glutathione + H2O = L-cysteinylglycine + L-glutamate [RHEA:28807]
